Protein biosynthesis > organelle machinery > plastidial ribosome > small ribosomal subunit proteome > component psRPS6
Triticum dicoccoides, MapMan bin assignment (PLAZA 5.0)

Identifier: 17.7.2.2.6
Parent bin: Protein biosynthesis > organelle machinery > plastidial ribosome > small ribosomal subunit proteome

Genes assigned to this bin (2):
- TRIDC5BG079020
- TRIDC4AG051700
